Pathway: Nicotinate and nicotinamide metabolism - Methanosarcina mazei C16
KEGG pathway mmac00760
Organism: Methanosarcina mazei C16 (Prokaryotes > Archaea > Methanobacteriota > Methanosarcina)
Genes are placed on KEGG's reference pathway by orthology. The organism may not use every step.
Class: Metabolism > Metabolism of cofactors and vitamins

## NAD biosynthesis, aspartate => quinolinate => NAD (module M00115, partly present)
1. L-Aspartate => Iminoaspartate. L-Aspartate + NAD+ <=> Iminoaspartate + NADH + H+ (R07410, EC 1.4.1.21). Catalysed by aspartate dehydrogenase: MSMAC_1806. Alternatively: L-Aspartate + NADP+ <=> Iminoaspartate + NADPH + H+ (R07407, EC 1.4.1.21). Catalysed by aspartate dehydrogenase: MSMAC_1806.
2. Iminoaspartate => Quinolinate. Quinolinate + 2 H2O + Orthophosphate <=> Iminoaspartate + Glycerone phosphate (R04292, EC 2.5.1.72). Catalysed by quinolinate synthase: MSMAC_1807.
3. Quinolinate => Nicotinate D-ribonucleotide. Nicotinate D-ribonucleotide + Diphosphate + CO2 <=> Quinolinate + 5-Phospho-alpha-D-ribose 1-diphosphate (R03348, EC 2.4.2.19). Catalysed by nicotinate-nucleotide pyrophosphorylase (carboxylating): MSMAC_1805, MSMAC_3112.
4. Nicotinate D-ribonucleotide <=> Deamino-NAD+. ATP + Nicotinate D-ribonucleotide <=> Diphosphate + Deamino-NAD+ (R03005, EC 2.7.7.1). Catalysed by nicotinamide-nucleotide adenylyltransferase: MSMAC_0684.
5. Deamino-NAD+ => NAD+. ATP + Deamino-NAD+ + Ammonia <=> AMP + Diphosphate + NAD+ (R00189, EC 6.3.1.5). Catalysed by NAD+ synthase: MSMAC_0846, MSMAC_1833, MSMAC_0698.

## Further reactions
Succinate semialdehyde => Succinate. Succinate semialdehyde + NAD+ + H2O <=> Succinate + NADH + H+ (R00713, EC 1.2.1.16). Catalysed by succinate-semialdehyde dehydrogenase / glutarate-semialdehyde dehydrogenase: MSMAC_2089.
Succinate semialdehyde => Succinate. Succinate semialdehyde + NADP+ + H2O <=> Succinate + NADPH + H+ (R00714, EC 1.2.1.16, 1.2.1.79). Catalysed by succinate-semialdehyde dehydrogenase / glutarate-semialdehyde dehydrogenase: MSMAC_2089.
Nicotinate D-ribonucleotide <=> Nicotinate. Nicotinate D-ribonucleotide + Diphosphate + ADP + Orthophosphate <=> Nicotinate + 5-Phospho-alpha-D-ribose 1-diphosphate + ATP + H2O + H+ (R01724, EC 6.3.4.21). Catalysed by nicotinate phosphoribosyltransferase: MSMAC_2947.
Nicotinate D-ribonucleotide => Nicotinate D-ribonucleoside. Nicotinate D-ribonucleotide + H2O <=> Nicotinate D-ribonucleoside + Orthophosphate (R03346, EC 3.1.3.5). Catalysed by 5'/3'-nucleotidase: MSMAC_3291.
Deamino-NAD+ => Nicotinate D-ribonucleotide. Deamino-NAD+ + H2O <=> AMP + Nicotinate D-ribonucleotide (R03004, EC 3.6.1.22). Catalysed by NAD+ diphosphatase: MSMAC_2291.
NAD+ => Nicotinamide D-ribonucleotide. NAD+ + H2O <=> AMP + Nicotinamide D-ribonucleotide (R00103, EC 3.6.1.22). Catalysed by NAD+ diphosphatase: MSMAC_2291.
Nicotinamide D-ribonucleotide <=> NAD+. ATP + Nicotinamide D-ribonucleotide <=> Diphosphate + NAD+ (R00137, EC 2.7.7.1). Catalysed by nicotinamide-nucleotide adenylyltransferase: MSMAC_0684.
NAD+ => NADP+. ATP + NAD+ <=> ADP + NADP+ (R00104, EC 2.7.1.23). Catalysed by NAD+ kinase: MSMAC_1182.
Nicotinamide D-ribonucleotide => Nicotinamide-beta-riboside. Nicotinamide D-ribonucleotide + H2O <=> Nicotinamide-beta-riboside + Orthophosphate (R02323, EC 3.1.3.5). Catalysed by 5'/3'-nucleotidase: MSMAC_3291.
